Cobalamin transport and metabolism - Metabacillus elymi
KEGG pathway meku04980
Organism: Metabacillus elymi (Prokaryotes > Bacteria > Bacilli > Metabacillus)
The steps and any description are KEGG's general ones. This genome's genes are matched to them by orthology.
Class: Organismal Systems > Digestive system

[Interactions and regulation (reference wiring, genes placed by orthology)]
HUW50_26525 [MMAB] activates Cob(II)alamin by binding.
Cobamide coenzyme activates scpA/HUW50_00150 [MUT].
Cobamide coenzyme binds meaB.
meaB binds scpA/HUW50_00150 [MUT].

[Genes]
HUW50_26525: cob(I)yrinic acid a,c-diamide adenosyltransferase [K00798; EC 2.5.1.17]
meaB (HUW50_00140): methylmalonyl Co-A mutase-associated GTPase MeaB [K07588; EC 3.6.5.-]
scpA (HUW50_00145): methylmalonyl-CoA mutase [K01847; EC 5.4.99.2]
HUW50_00150: hypothetical protein [K01847; EC 5.4.99.2]
metH (HUW50_13425): methionine synthase [K00548; EC 2.1.1.13]
